L-alanine degradation via dehydrogenase pathway in Litchfieldia salsa

Class: Amino-acid degradation. Proteins placed by automatic annotation (unreviewed entries).

Sub-pathway: NH(3) and pyruvate from L-alanine
Step 1 of 1: alanine dehydrogenase (EC 1.4.1.1). Genes: SAMN05216565_101144 (A0A1H0P3V7)
  L-alanine + NAD(+) + H2O = pyruvate + NH4(+) + NADH + H(+) [RHEA:18405]
